Organism: Cohnella pontilimi. Proteins placed by automatic annotation (unreviewed entries).

Sub-pathway: 5-aminolevulinate from L-glutamyl-tRNA(Glu)
Step 1 of 2: glutamyl-tRNA reductase (EC 1.2.1.70). Genes: hemA (E5161_13725, A0A4U0FBN8)
  (S)-4-amino-5-oxopentanoate + tRNA(Glu) + NADP(+) = L-glutamyl-tRNA(Glu) + NADPH + H(+) [RHEA:12344]
Step 2 of 2: glutamate-1-semialdehyde 2,1-aminomutase (EC 5.4.3.8). Genes: hemL (E5161_13695, A0A4U0FBA0), hemL (E5161_10335, A0A4U0FC01)
  (S)-4-amino-5-oxopentanoate = 5-aminolevulinate [RHEA:14265]

Sub-pathway: coproporphyrinogen-III from 5-aminolevulinate
Step 1 of 4: porphobilinogen synthase (EC 4.2.1.24). Genes: hemB (E5161_13700, A0A4U0F9R3)
  2 5-aminolevulinate = porphobilinogen + 2 H2O + H(+) [RHEA:24064]
Step 4 of 4: uroporphyrinogen decarboxylase (EC 4.1.1.37). Genes: hemE (E5161_06585, A0A4U0FF02)
  uroporphyrinogen III + 4 H(+) = coproporphyrinogen III + 4 CO2 [RHEA:19865]

Pathway: protoporphyrin-IX biosynthesis (porphyrin-containing compound metabolism) in Cohnella pontilimi.
